Lysine biosynthesis in Edaphobacter flagellatus HZ411

Genome GCF_025264665.1 (Acidobacteriota); 9 of 12 orthologous groups present.

- MetL1, Aspartate kinase (COG0527; EC 2.7.2.4): KFE13_RS06785 (WP_260706921.1, 467 aa)
  L-aspartate + ATP = 4-phospho-L-aspartate + ADP
- Asd, Aspartate-semialdehyde dehydrogenase (COG0136; EC 1.2.1.11): KFE13_RS04525 (WP_260705985.1, 347 aa), KFE13_RS06790 (WP_260706408.1, 366 aa)
  L-aspartate 4-semialdehyde + phosphate + NADP(+) = 4-phospho-L-aspartate + NADPH + H(+)
- DapA, 4-hydroxy-tetrahydrodipicolinate synthase (COG0329; EC 4.3.3.7): KFE13_RS06765 (WP_260706404.1, 307 aa), KFE13_RS12850 (WP_260703511.1, 308 aa), KFE13_RS13870 (WP_260703701.1, 294 aa), KFE13_RS17680 (WP_260704914.1, 344 aa)
  L-aspartate 4-semialdehyde + pyruvate = (2S,4S)-4-hydroxy-2,3,4,5-tetrahydrodipicolinate + H2O + H(+)
- DapB, 4-hydroxy-tetrahydrodipicolinate reductase (COG0289; EC 1.17.1.8): KFE13_RS06780 (WP_260706407.1, 228 aa)
  (1) (S)-2,3,4,5-tetrahydrodipicolinate + NAD(+) + H2O = (2S,4S)-4-hydroxy-2,3,4,5-tetrahydrodipicolinate + NADH + H(+). (2) (S)-2,3,4,5-tetrahydrodipicolinate + NADP(+) + H2O = (2S,4S)-4-hydroxy-2,3,4,5-tetrahydrodipicolinate + NADPH + H(+)
- DapD, Tetrahydrodipicolinate N-succinyltransferase (COG2171; EC 2.3.1.117): KFE13_RS06760 (WP_260706403.1, 284 aa)
  (S)-2,3,4,5-tetrahydrodipicolinate + succinyl-CoA + H2O = (S)-2-succinylamino-6-oxoheptanedioate + CoA
- AbgB, N-acetyldiaminopimelate deacetylase (COG1473; EC 3.5.1.47): KFE13_RS05315 (WP_260706128.1, 445 aa)
  N-acetyl-(2S,6S)-2,6-diaminopimelate + H2O = (2S,6S)-2,6-diaminopimelate + acetate
- DapF, Diaminopimelate epimerase (COG0253; EC 5.1.1.7): KFE13_RS14275 (WP_260703773.1, 267 aa)
  (2S,6S)-2,6-diaminopimelate = meso-2,6-diaminopimelate
- LysA, Diaminopimelate decarboxylase (COG0019; EC 4.1.1.20): KFE13_RS01865 (WP_260705426.1, 431 aa)
  meso-2,6-diaminopimelate + H(+) = L-lysine + CO2
- ARO8, 2-aminoadipate aminotransferase (COG1167; EC 2.6.1.39): KFE13_RS08110 (WP_260706661.1, 501 aa)
  L-2-aminoadipate + 2-oxoglutarate = 2-oxoadipate + L-glutamate
Not found in this genome: LysX (COG0189), Lys2b (COG3320), Saccharopine reductase (COG1748)
